Organism: Oryza sativa ssp. indica
Source: MapMan bin assignment (PLAZA 5.0)

Genes assigned to this bin (1):
- OsR498G0204538000.01

MapMan bin: Protein translocation > mitochondrion > inner mitochondrion membrane TIM22 insertion system > component Tim13
Identifier: 23.2.4.5
Parent bin: Protein translocation > mitochondrion > inner mitochondrion membrane TIM22 insertion system
